Organism: Fonsecaea monophora. Proteins placed by automatic annotation (unreviewed entries).

Sub-pathway: (R)-lactate from methylglyoxal
Step 2 of 2: hydroxyacylglutathione hydrolase (EC 3.1.2.6). Genes: AYO21_11715 (A0A177EQ57)
  an S-(2-hydroxyacyl)glutathione + H2O = a 2-hydroxy carboxylate + glutathione + H(+) [RHEA:21864]

Not placed at a step:
Other members. Genes: AYO21_01083 (A0A177FJU8)

Pathway: methylglyoxal degradation (secondary metabolite metabolism) in Fonsecaea monophora.
